Gins4
Organism: Mus musculus (translated from human by orthology)
Evidence: text mining, prediction, high-throughput screens or automatic expansion of pathway diagrams; not curated as such by hand
Identifier: Q99LZ3
Protein name: DNA replication complex GINS protein SLD5

Text-mined or predicted regulation:
- E2f4 (Transcription factor E2F4) regulates transcription of Gins4 [HTRIdb, PAZAR, DoRothEA confidence D; PMID 17531812]
- Transcription factors without a cited paper, each regulates transcription of Gins4: Ctcf [ENCODE-proximal, PAZAR, DoRothEA confidence D]; Ets1, Fos, Foxp1, Tfap2c [PAZAR, DoRothEA confidence D]; Nfyb, Rad21 [ENCODE-proximal]; Satb1 [ReMap, DoRothEA confidence D]